KDO(2)-lipid A biosynthesis in Pseudomonas lini

Class: Glycolipid biosynthesis. Proteins placed by automatic annotation (unreviewed entries).

Sub-pathway: KDO(2)-lipid A from CMP-3-deoxy-D-manno-octulosonate and lipid IV(A)
Step 3 of 4: Kdo2-lipid IVA acyltransferase (EC 2.3.1.241). Genes: lpxL (SAMN04490191_5347, A0A0J6KEB0)
  an alpha-Kdo-(2->4)-alpha-Kdo-(2->6)-lipid IVA + a fatty acyl-[ACP] = an alpha-Kdo-(2->4)-alpha-Kdo-(2->6)-(acyl)-lipid IVA + holo-[ACP] [RHEA:69396]

Not placed at a step:
Other members. Genes: acpP (F7R14_03080, A0A0J6HFM7)
